# FLRT2
Organism: Sus scrofa

Ligands in cell-cell communication lists:
1. FLRT2: listed by ConnectomeDB2025; inferred from the human pair; PMID 16440004
2. FN1: listed by ConnectomeDB2025; inferred from the human pair; PMID 24585683
3. UNC5A: listed by ConnectomeDB2025; inferred from the human pair; PMID 26633812
4. UNC5B: listed by ConnectomeDB2025; inferred from the human pair; PMID 21673655, 26633812
5. UNC5C: listed by ConnectomeDB2025; inferred from the human pair; PMID 26633812
6. UNC5D: listed by ConnectomeDB2025; inferred from the human pair; PMID 21673655, 26633812